UDP-N-acetyl-alpha-D-glucosamine biosynthesis in Cryobacterium frigoriphilum

Class: Nucleotide-sugar biosynthesis. Proteins placed by automatic annotation (unreviewed entries).

Sub-pathway: UDP-N-acetyl-alpha-D-glucosamine from N-acetyl-alpha-D-glucosamine 1-phosphate
Step 1 of 1: UDP-N-acetylglucosamine diphosphorylase (EC 2.7.7.23); glucosamine-1-phosphate N-acetyltransferase (EC 2.3.1.157). Genes: glmU (E3T55_05440, A0A4V6QIB3)
  N-acetyl-alpha-D-glucosamine 1-phosphate + UTP + H(+) = UDP-N-acetyl-alpha-D-glucosamine + diphosphate [RHEA:13509]
  alpha-D-glucosamine 1-phosphate + acetyl-CoA = N-acetyl-alpha-D-glucosamine 1-phosphate + CoA + H(+) [RHEA:13725]
